Degradation of flavonoids - Massilia antarctica
KEGG pathway manc00946
Organism: Massilia antarctica (Prokaryotes > Bacteria > Betaproteobacteria > Massilia)
Derived from the reference map by orthology, which does not show that the pathway is active here.
Class: Metabolism > Biosynthesis of other secondary metabolites

Flavonoids are polyphenolic compounds with the C6-C3-C6 skeleton structure. Natural flavonoids, including their O-glycoside and C-glycoside forms, are synthesized as plant secondary metabolites and thus ubiquitously found in foods of plant origin. Because of the potential health benefits of dietary flavonoids, there has been much interest in characterizing the involvement of gut microbiome and identifying key metabolites and their interactions. For example, equol metabolized from soy products is known to have estrogenic activity.

## Reactions
- Daidzin => Daidzein. Daidzin + H2O <=> Daidzein + beta-D-Glucose (R13051, EC 3.2.1.21). Catalysed by beta-glucosidase: IV454_05025, IV454_11505, IV454_17410; beta-glucosidase: IV454_13665, IV454_19850, IV454_27750.
- Genistin => Genistein. Genistin + H2O <=> Genistein + beta-D-Glucose (R13052, EC 3.2.1.21). Catalysed by beta-glucosidase: IV454_05025, IV454_11505, IV454_17410; beta-glucosidase: IV454_13665, IV454_19850, IV454_27750.
- Isoquercitrin => Quercetin. Isoquercitrin + H2O <=> Quercetin + beta-D-Glucose (R13065, EC 3.2.1.21). Catalysed by beta-glucosidase: IV454_05025, IV454_11505, IV454_17410; beta-glucosidase: IV454_13665, IV454_19850, IV454_27750.
- Naringenin 7-O-beta-D-glucoside => Naringenin. Naringenin 7-O-beta-D-glucoside + H2O <=> Naringenin + beta-D-Glucose (R13081, EC 3.2.1.21). Catalysed by beta-glucosidase: IV454_05025, IV454_11505, IV454_17410; beta-glucosidase: IV454_13665, IV454_19850, IV454_27750.
